Organism: Streptomyces alboflavus. Proteins placed by automatic annotation (unreviewed entries).

Member: glucose-1-phosphate adenylyltransferase (EC 2.7.7.27). Genes: glgC (SMD44_07638, A0A1Z1WNX7)
  alpha-D-glucose 1-phosphate + ATP + H(+) = ADP-alpha-D-glucose + diphosphate [RHEA:12120]
Member: maltokinase (EC 2.7.1.175). Genes: SMD44_06024 (A0A1Z1WJR3)
  D-maltose + ATP = alpha-maltose 1-phosphate + ADP + H(+) [RHEA:31915]
Other members. Genes: glgB (SMD44_06023, A0A1Z1WJC2)

Pathway: glycogen biosynthesis (glycan biosynthesis) in Streptomyces alboflavus.
